CDP-diacylglycerol biosynthesis in Geobacillus subterraneus

Class: Phospholipid metabolism. Proteins placed by automatic annotation (unreviewed entries).

Sub-pathway: CDP-diacylglycerol from sn-glycerol 3-phosphate
Step 3 of 3: phosphatidate cytidylyltransferase (EC 2.7.7.41). Genes: cdsA (GsuE55_14890, A0A679FSE1)
  a 1,2-diacyl-sn-glycero-3-phosphate + CTP + H(+) = a CDP-1,2-diacyl-sn-glycerol + diphosphate [RHEA:16229]
